Organism: Panicum hallii
Source: MapMan bin assignment (PLAZA 5.0)

Genes assigned to this bin (3):
- Pahal.8G017400
- Pahal.3G233500
- Pahal.3G015900

MapMan bin: Protein homeostasis > autophagy > nucleation complexes > complex-II component VPS38/UVRAG
Identifier: 19.3.2.6
Parent bin: Protein homeostasis > autophagy > nucleation complexes
